A KEGG organism pathway
Organism: Sulfurimonas sediminis (Prokaryotes > Bacteria > Campylobacterota > Sulfurimonas)
The steps and any description are KEGG's general ones. This genome's genes are matched to them by orthology.

Reaction sequence 1:
(1) L-Valine <=> 3-Methyl-2-oxobutanoic acid. L-Valine + 2-Oxoglutarate <=> 3-Methyl-2-oxobutanoic acid + L-Glutamate (R01214, EC 2.6.1.42). Catalysed by branched-chain amino acid aminotransferase: FJR45_10535.
(2) 3-Methyl-2-oxobutanoic acid => 2-Dehydropantoate. 5,10-Methylenetetrahydrofolate + 3-Methyl-2-oxobutanoic acid + H2O <=> Tetrahydrofolate + 2-Dehydropantoate (R01226, EC 2.1.2.11). Catalysed by 3-methyl-2-oxobutanoate hydroxymethyltransferase: panB (FJR45_09935).
(3) 2-Dehydropantoate <=> (R)-Pantoate. (R)-Pantoate + NADP+ <=> 2-Dehydropantoate + NADPH + H+ (R02472, EC 1.1.1.169). Catalysed by 2-dehydropantoate 2-reductase: FJR45_00895.
(4) New starting compound: L-Aspartate => beta-Alanine. L-Aspartate <=> beta-Alanine + CO2 (R00489, EC 4.1.1.11). Catalysed by aspartate 1-decarboxylase: FJR45_01740.
(5) (R)-Pantoate + beta-Alanine => Pantothenate. ATP + (R)-Pantoate + beta-Alanine <=> AMP + Diphosphate + Pantothenate (R02473, EC 6.3.2.1). Catalysed by pantoate--beta-alanine ligase: FJR45_01955.

Reaction sequence 2:
(1) Pantothenate => D-4'-Phosphopantothenate. ATP + Pantothenate <=> ADP + D-4'-Phosphopantothenate (R03018, EC 2.7.1.33). Catalysed by type III pantothenate kinase: FJR45_04790.
(2) D-4'-Phosphopantothenate => (R)-4'-Phosphopantothenoyl-L-cysteine. CTP + D-4'-Phosphopantothenate + L-Cysteine <=> CMP + Diphosphate + (R)-4'-Phosphopantothenoyl-L-cysteine (R04231, EC 6.3.2.5). Catalysed by phosphopantothenoylcysteine decarboxylase / phosphopantothenate---cysteine ligase: coaBC (FJR45_05675).
(3) (R)-4'-Phosphopantothenoyl-L-cysteine => Pantetheine 4'-phosphate. (R)-4'-Phosphopantothenoyl-L-cysteine <=> Pantetheine 4'-phosphate + CO2 (R03269, EC 4.1.1.36). Catalysed by phosphopantothenoylcysteine decarboxylase / phosphopantothenate---cysteine ligase: coaBC.
(4) Pantetheine 4'-phosphate <=> Dephospho-CoA. ATP + Pantetheine 4'-phosphate <=> Diphosphate + Dephospho-CoA (R03035, EC 2.7.7.3). Catalysed by pantetheine-phosphate adenylyltransferase: coaD (FJR45_06750).
(5) Dephospho-CoA => CoA. ATP + Dephospho-CoA <=> ADP + CoA (R00130, EC 2.7.1.24). Catalysed by dephospho-CoA kinase: FJR45_12040.

Further reactions:
  CoA + Apo-[acyl-carrier protein] => Acyl-carrier protein + Adenosine 3',5'-bisphosphate. CoA + Apo-[acyl-carrier protein] <=> Adenosine 3',5'-bisphosphate + Acyl-carrier protein (R01625, EC 2.7.8.7). Catalysed by holo-[acyl-carrier protein] synthase: FJR45_07725.
  Pyruvate => (S)-2-Acetolactate. (S)-2-Acetolactate + CO2 <=> 2 Pyruvate (R00226, EC 2.2.1.6). Catalysed by acetolactate synthase I/II/III large subunit: FJR45_06800; acetolactate synthase I/III small subunit: ilvN (FJR45_06795).
  (S)-2-Acetolactate => (R)-2,3-Dihydroxy-3-methylbutanoate. (R)-2,3-Dihydroxy-3-methylbutanoate + NADP+ <=> (S)-2-Acetolactate + NADPH + H+ (R04439, EC 1.1.1.86). Catalysed by ketol-acid reductoisomerase: ilvC (FJR45_09460).
  (R)-2,3-Dihydroxy-3-methylbutanoate => 3-Methyl-2-oxobutanoic acid. (R)-2,3-Dihydroxy-3-methylbutanoate <=> 3-Methyl-2-oxobutanoic acid + H2O (R04441, EC 4.2.1.9). Catalysed by dihydroxy-acid dehydratase: ilvD (FJR45_11320).
  Pantetheine => Pantetheine 4'-phosphate. ATP + Pantetheine <=> ADP + Pantetheine 4'-phosphate (R02971, EC 2.7.1.33). Catalysed by type III pantothenate kinase: FJR45_04790.
  N-((R)-Pantothenoyl)-L-cysteine => (R)-4'-Phosphopantothenoyl-L-cysteine. ATP + N-((R)-Pantothenoyl)-L-cysteine <=> ADP + (R)-4'-Phosphopantothenoyl-L-cysteine (R04391, EC 2.7.1.33). Catalysed by type III pantothenate kinase: FJR45_04790.

The pathway described above: Pantothenate and CoA biosynthesis - Sulfurimonas sediminis
KEGG pathway ssei00770
Class: Metabolism > Metabolism of cofactors and vitamins

Modules complete in this genome:
  Valine/isoleucine biosynthesis, pyruvate => valine / 2-oxobutanoate => isoleucine (M00019)
  Pantothenate biosynthesis, valine/L-aspartate => pantothenate (M00119)
  Coenzyme A biosynthesis, pantothenate => CoA (M00120)
